# DNA replication - Nitrososphaera viennensis
KEGG pathway nvn03030
Organism: Nitrososphaera viennensis (Prokaryotes > Archaea > Nitrososphaerota > Nitrososphaera)
Genes are placed on KEGG's reference pathway by orthology. The organism may not use every step.
Class: Genetic Information Processing > Replication and repair

A complex network of interacting proteins and enzymes is required for DNA replication. Generally, DNA replication follows a multistep enzymatic pathway. At the DNA replication fork, a DNA helicase (DnaB or MCM complex) precedes the DNA synthetic machinery and unwinds the duplex parental DNA in cooperation with the SSB or RPA. On the leading strand, replication occurs continuously in a 5 to 3 direction, whereas on the lagging strand, DNA replication occurs discontinuously by synthesis and joining of short Okazaki fragments. In prokaryotes, the leading strand replication apparatus consists of a DNA polymerase (pol III core), a sliding clamp (beta), and a clamp loader (gamma delta complex). The DNA primase (DnaG) is needed to form RNA primers. Normally, during replication of the lagging-strand DNA template, an RNA primer is removed either by an RNase H or by the 5 to 3 exonuclease activity of DNA pol I, and the DNA ligase joins the Okazaki fragments. In eukaryotes, three DNA polymerases (alpha, delta, and epsilon) have been identified. DNA primase forms a permanent complex with DNA polymerase alpha. PCNA and RFC function as a clamp and a clamp loader. FEN 1 and RNase H1 remove the RNA from the Okazaki fragments and DNA ligase I joins the DNA.

Genes
- NVIE_003150: UPF0095 protein [K02316; EC 2.7.7.101]
- rnhA (NVIE_002190): ribonuclease H [K03469; EC 3.1.26.4]
- rnhB (NVIE_017440): ribonuclease HII [K03470; EC 3.1.26.4]
- dpo (NVIE_016860): DNA polymerase, family B [K02319; EC 2.7.7.7]
- polB (NVIE_020490): DNA polymerase II small subunit [K02323; EC 2.7.7.7]
- polC (NVIE_020540): DNA polymerase II large subunit [K02322; EC 2.7.7.7]
- mcm (NVIE_013400): minichromosome maintenance complex protein [K10726; EC 5.6.2.3]
- priA (NVIE_005900): DNA primase, small subunit [K02683; EC 2.7.7.102]
- priB (NVIE_005890): DNA primase, large subunit [K18882]
- pcn (NVIE_027080): DNA polymerase sliding clamp [K04802]
- rfcS (NVIE_013420): replication factor C small subunit [K04801]
- rfcL (NVIE_013670): replication factor C large subunit [K04800]
- fen (NVIE_002910): flap structure-specific endonuclease [K04799; EC 3.1.-.-]
- lig (NVIE_008430): DNA ligase [K10747; EC 6.5.1.1, 6.5.1.6, 6.5.1.7]
